Predicted complex ANKRD28-ANKRD44-ANKRD52-BORA and others
Organism: Homo sapiens
Complex Portal accession: CPX-14028

Components:
PPP6C (Serine/threonine-protein phosphatase 6 catalytic subunit, UniProt O00743)
ANKRD28 (Serine/threonine-protein phosphatase 6 regulatory ankyrin repeat subunit A, UniProt O15084)
PPP6R2 (Serine/threonine-protein phosphatase 6 regulatory subunit 2, UniProt O75170)
PLK1 (Serine/threonine-protein kinase PLK1, UniProt P53350)
RNASEL (2-5A-dependent ribonuclease, UniProt Q05823)
PPP6R3 (Serine/threonine-protein phosphatase 6 regulatory subunit 3, UniProt Q5H9R7)
MRNIP (MRN complex-interacting protein, UniProt Q6NTE8)
BORA (Protein aurora borealis, UniProt Q6PGQ7)
SPART (Spartin, UniProt Q8N0X7)
ANKRD44 (Serine/threonine-protein phosphatase 6 regulatory ankyrin repeat subunit B, UniProt Q8N8A2)
ANKRD52 (Serine/threonine-protein phosphatase 6 regulatory ankyrin repeat subunit C, UniProt Q8NB46)
PPP6R1 (Serine/threonine-protein phosphatase 6 regulatory subunit 1, UniProt Q9UPN7)

hu.MAP: huMAP3_12079.1
Evidence: machine learning method evidence used in automatic assertion (ECO:0008004)